MapMan bin: Protein translocation > endoplasmic reticulum > GET post-translational insertion system > component GET1
Species: Asparagus officinalis
Database: MapMan bin assignment (PLAZA 5.0)
Identifier: 23.3.2.2
Parent bin: Protein translocation > endoplasmic reticulum > GET post-translational insertion system

Genes assigned to this bin (1):
- evm.TU.AsparagusV1_04.2105.V1.1
